MapMan bin: Redox homeostasis > glutathione-based redox regulation > glutathione degradation > oxoprolinase
Species: Prasinoderma coloniale
Database: MapMan bin assignment (PLAZA 5.0)
Identifier: 10.3.2.2
Parent bin: Redox homeostasis > glutathione-based redox regulation > glutathione degradation

Genes assigned to this bin (1):
- PRCOL_00004137
